Entner-Doudoroff pathway in Shewanella loihica PV-4

Class: Carbohydrate metabolism. Proteins placed by automatic annotation (unreviewed entries).

Member: phosphogluconate dehydratase (EC 4.2.1.12). Genes: edd (Shew_2046, A3QEL4)
  6-phospho-D-gluconate = 2-dehydro-3-deoxy-6-phospho-D-gluconate + H2O [RHEA:17277]
